Teichoic acid biosynthesis - Paraburkholderia phymatum
KEGG pathway bph00552
Organism: Paraburkholderia phymatum (Prokaryotes > Bacteria > Betaproteobacteria > Paraburkholderia)
Derived from the reference map by orthology, which does not show that the pathway is active here.
Class: Metabolism > Glycan biosynthesis and metabolism

Reactions:
- di-trans,poly-cis-Undecaprenyl diphosphate => di-trans,poly-cis-Undecaprenyl phosphate. di-trans,poly-cis-Undecaprenyl diphosphate + H2O <=> di-trans,poly-cis-Undecaprenyl phosphate + Orthophosphate (R05627, EC 3.6.1.27). Catalysed by undecaprenyl-diphosphatase: Bphy_0902, Bphy_0605; undecaprenyl-diphosphatase: Bphy_7181.
